One subsystem of EMBL GEMs Thiothrix eikelboomii ATCC 49788, a genome-scale metabolic model of Thiothrix eikelboomii ATCC 49788: 9 reactions and 10 genes.
The model file names no subsystems; reactions are grouped by the subsystem or pathway that their identifiers have in BiGG, VMH, KEGG or MetaCyc, so a group may be only a fragment of its pathway.

1. D-serine dehydrogenase
   NADP+ + D-Serine ⇌ 2-Aminomalonate semialdehyde + H+ + NADPH  (cytosol)
   Genes: WP_078923240.1

2. L-serine dehydrogenase, EC 1.1.1.276
   NADP+ + L-Serine ⇌ 2-Aminomalonate semialdehyde + H+ + NADPH  (cytosol)
   Genes: WP_078922912.1 or WP_078923240.1

3. Glycerate kinase, EC 2.7.1.31
   ATP + (R)-Glycerate → D-Glycerate 2-phosphate + ADP + H+  (cytosol)
   Genes: WP_078920838.1 or WP_078922792.1

4. Phosphoglycerate dehydrogenase, EC 1.1.1.95
   3-Phospho-D-glycerate + NAD+ → 3-Phosphohydroxypyruvate + H+ + NADH  (cytosol)

5. Phosphoserine transaminase, EC 2.6.1.52
   3-Phosphohydroxypyruvate + L-Glutamate → 2-Oxoglutarate + O-Phospho-L-serine  (cytosol)
   Genes: WP_078923135.1

6. Phosphoserine phosphatase (L-serine), EC 3.1.3.3
   H2O + O-Phospho-L-serine → Phosphate + L-Serine  (cytosol)
   Genes: WP_078921967.1

7. Glycine hydroxymethyltransferase, reversible, EC 2.1.2.1
   L-Serine + 5,6,7,8-Tetrahydrofolate ⇌ Glycine + H2O + 5,10-Methylenetetrahydrofolate  (cytosol)
   Genes: WP_078923623.1

8. Glycine C-acetyltransferase, EC 2.3.1.37
   Acetyl-CoA + Glycine ⇌ L-2-Amino-3-oxobutanoate + CoA  (cytosol)
   Genes: WP_078922915.1

9. L-serine deaminase, EC 4.3.1.19
   L-Serine → Ammonium + Pyruvate  (cytosol)
   Genes: WP_078920744.1 or WP_078924194.1

Subsystem: Glycine and Serine Metabolism